Organism: Physcomitrium patens
Source: MapMan bin assignment (PLAZA 5.0)

Genes assigned to this bin (3):
- LOC112272977 (proteasome subunit beta type-2-B)
- LOC112277160 (proteasome subunit beta type-2-B)
- LOC112286563 (proteasome subunit beta type-2-B)

MapMan bin: Protein homeostasis > ubiquitin-proteasome system > 26S proteasome > 20S core particle > beta-type components > component beta type-4
Identifier: 19.2.5.1.2.4
Parent bin: Protein homeostasis > ubiquitin-proteasome system > 26S proteasome > 20S core particle > beta-type components
